Organism: Triticum dicoccoides

Inferred computationally, by protein orthology, from the curated rice pathway; names of forms and residue numbers follow that pathway's proteins.

Steps (the source gives no order):

(1) D-ononitol+galactinol->D-galactosylononitol+myo-inositol
D-ononitol + galactinol -> D-galactosylononitol + myo-inositol
Takes place in: cytosol
Where:
  galactinol = alpha-D-galactosyl-(1->3)-1D-myo-inositol

(2) D-pinitol+galactinol->galactopinitol A+myo-inositol
D-pinitol + galactinol -> galactopinitol A + myo-inositol
Takes place in: cytosol
Catalysed by: galactosyltransferase family, hexosyltransferase activity (EC 2.4.1)
Where:
  galactosyltransferase family = any of Homologues of galactosyltransferase family protein (LOC_OS06G07905.1), Homologues of galactosyltransferase (LOC_OS02G35870.1), Homologues of galactosyltransferase family protein (LOC_OS12G41956.1), Homologues of galactosyltransferase (LOC_OS09G27950.1), Homologues of galactosyltransferase family protein (LOC_OS08G03670.1)
  Homologues of galactosyltransferase family protein (LOC_OS06G07905.1) = any of TRIDC7AG016820, LOC119339696
  Homologues of galactosyltransferase (LOC_OS02G35870.1) = any of LOC119316877, TRIDC6BG038080
  Homologues of galactosyltransferase family protein (LOC_OS12G41956.1) = any of LOC119307282, LOC119298968
  Homologues of galactosyltransferase (LOC_OS09G27950.1) = any of LOC119309940, LOC119301792
  Homologues of galactosyltransferase family protein (LOC_OS08G03670.1) = any of TRIDC7AG043140, TRIDC7BG034410

Members (10): LOC119298968, LOC119301792, LOC119307282, LOC119309940, LOC119316877, LOC119339696, TRIDC6BG038080, TRIDC7AG016820, TRIDC7AG043140, TRIDC7BG034410

Pathway: Galactosylcyclitol biosynthesis
Plant Reactome R-TDI-1119341; GO: carbohydrate derivative biosynthetic process (GO:1901137)

Part of: Secondary metabolism